Prephenate biosynthesis in Orchesella cincta

Class: Metabolic intermediate biosynthesis. Proteins placed by automatic annotation (unreviewed entries).

Other members. Genes: Ocin01_06854 (A0A1D2N4H4)
